A KEGG organism pathway
Organism: Ictidomys tridecemlineatus (thirteen-lined ground squirrel) (Eukaryotes > Animals > Mammals > Rodents)
Projected from a reference pathway through KEGG orthologs, so not all of it need apply to this organism.

## Interactions and regulation (reference wiring, genes placed by orthology)
Ethanol inhibits Grin1 group (Grin1, Grin2a, Grin2b, Grin2c, Grin2d, Grin3a, Grin3b).
Hdac1 group (Hdac1, Hdac2, Hdac3, Hdac4, Hdac5, Hdac6, Hdac7, Hdac8, Hdac9, Hdac10, Hdac11) binds the complex of H2az2 group (H2az2, H2ac19, Macroh2a1, 101968149 [H2A], 101977597 [H2A]) + 101957760 [H2B] group (101957760 [H2B], 101962379 [H2B], 101975357 [H2B], 101975916 [H2B], 120889489 [H2B]).
Dopamine activates Drd2 and Drd1.
Drd2 activates Gnai3 group (Gnai3, Gnai1, Gnai2, Gnao1, Gnb1, Gnb2, Gnb3, Gnb4, Gnb5, Gng2, Gng3, Gng4, Gng5, Gng7, Gng8, Gng11, Gng14, Gng12, Gng13, Gngt1, Gngt2, 101954847 [GNG10], 101964645 [GNG10]).
Gnai3 group activates Adcy5.
Adcy5 activates 3',5'-Cyclic AMP.
3',5'-Cyclic AMP activates Prkaca/Prkacb.
Prkaca/Prkacb activates Creb1 group (Creb1, Atf2, Atf4, Creb3l1, Creb3l2, Creb3l3, Creb3l4, Creb3, Creb5, Atf6b, 101958119 [ATF4]) by phosphorylation.
Creb1 group induces expression of Crh, Npy and Bdnf.
Bdnf activates Ntrk2.
Drd1 activates 101967288 [GNAS]/101971027 [GNAS].
101967288 [GNAS]/101971027 [GNAS] activates Adcy5.
Ethanol inhibits Slc29a2/Slc29a3/Slc29a1.
Adenosine activates Adora2a/Adora2b.
Adora2a/Adora2b activates 101967288 [GNAS]/101971027 [GNAS].
Sos1/Sos2 activates Hras/Kras/Nras.
Hras/Kras/Nras activates Araf/Braf/Raf1.
Araf/Braf/Raf1 activates Map2k1 by phosphorylation.
Map2k1 activates Mapk3/Mapk1 by phosphorylation.
Mapk3/Mapk1 indirectly induces expression of Pdyn.
Calm1 group (Calm1, Calml6, Calm2, Calml4, Calml5, Calm3, 101975217 [CALM], 101976513 [CALM]) activates Camkk1/Camkk2 and Hras/Kras/Nras.
Mapk3/Mapk1 indirectly activates Creb1 group.
Creb1 group induces expression of Fosb.
Camkk1/Camkk2 activates Camk4.
Camk4 activates Creb1 group by phosphorylation.
Pkia inhibits Prkaca/Prkacb.
Prkaca/Prkacb activates Ppp1r1b and Grin1 group by phosphorylation.
Ppp1r1b inhibits Ppp1cb/Ppp1cc/Ppp1ca.
Ppp1cb/Ppp1cc/Ppp1ca inhibits Grin1 group by dephosphorylation.

## Genes
Maoa (101973993): amine oxidase [flavin-containing] A [K00274; EC 1.4.3.4]
Maob (101974275): amine oxidase [flavin-containing] B isoform X2 [K00274; EC 1.4.3.4]
Th (101966576): tyrosine 3-monooxygenase [K00501; EC 1.14.16.2]
Camkk1 (101977405): (RefSeq) calcium/calmodulin-dependent protein kinase kinase 1 isoform X1 [K00908; EC 2.7.11.17]
Ddc (101962432): aromatic-L-amino-acid/L-tryptophan decarboxylase [K01593; EC 4.1.1.28, 4.1.1.105]
Calm1 (101967074): calmodulin-1 [K02183]
Calml6 (101972436): calmodulin-like protein 6 [K02183]
Calm2 (101972472): calmodulin-2 [K02183]
101975217: calmodulin [K02183]
Calml4 (101975260): calmodulin-like protein 4 isoform X1 [K02183]
101976513: calmodulin [K02183]
Calml5 (101976794): calmodulin-like protein 5 [K02183]
Calm3 (101978138): calmodulin-3 isoform X2 [K02183]
Hras (101959985): GTPase HRas isoform X2 [K02833]
Sos1 (101960867): son of sevenless homolog 1 isoform X1 [K03099]
Sos2 (101963124): son of sevenless homolog 2 [K03099]
Drd1 (101974226): D(1A) dopamine receptor [K04144]
Drd2 (101958798): D(2) dopamine receptor isoform X1 [K04145]
Adora2a (101959552): adenosine receptor A2a [K04266]
Adora2b (101961606): adenosine receptor A2b isoform X1 [K04267]
Prkaca (101963269): cAMP-dependent protein kinase catalytic subunit alpha [K04345; EC 2.7.11.11]
Prkacb (101967689): cAMP-dependent protein kinase catalytic subunit beta isoform X1 [K04345; EC 2.7.11.11]
Gng14 (101956398): putative guanine nucleotide-binding protein G(I)/G(S)/G(O) subunit gamma-14 [K04347]
Gng12 (101975241): guanine nucleotide-binding protein G(I)/G(S)/G(O) subunit gamma-12 [K04347]
Bdnf (101954451): brain-derived neurotrophic factor isoform X2 [K04355]
Ntrk2 (101968856): BDNF/NT-3 growth factors receptor isoform X4 [K04360; EC 2.7.10.1]
Grb2 (101959359): growth factor receptor-bound protein 2 [K04364]
Braf (101971244): serine/threonine-protein kinase B-raf isoform X5 [K04365; EC 2.7.11.1]
Raf1 (101976082): RAF proto-oncogene serine/threonine-protein kinase isoform X1 [K04366; EC 2.7.11.1]
Map2k1 (101971364): dual specificity mitogen-activated protein kinase kinase 1 isoform X1 [K04368; EC 2.7.12.2]
Mapk3 (101957333): mitogen-activated protein kinase 3 [K04371; EC 2.7.11.24]
Mapk1 (101970679): mitogen-activated protein kinase 1 [K04371; EC 2.7.11.24]
101958119: cyclic AMP-dependent transcription factor ATF-4 [K04374]
Atf4 (101961798): cyclic AMP-dependent transcription factor ATF-4 [K04374]
Atf2 (101960285): LOW QUALITY PROTEIN: cyclic AMP-dependent transcription factor ATF-2 [K04450]
Gnao1 (101973300): guanine nucleotide-binding protein G(o) subunit alpha [K04534]
Gnb1 (101972729): guanine nucleotide-binding protein G(I)/G(S)/G(T) subunit beta-1 [K04536]
Gnb2 (101978298): guanine nucleotide-binding protein G(I)/G(S)/G(T) subunit beta-2 [K04537]
Gnb4 (101975134): guanine nucleotide-binding protein subunit beta-4 isoform X1 [K04538]
Gnb5 (101963760): guanine nucleotide-binding protein subunit beta-5 [K04539]
Gng3 (101962777): guanine nucleotide-binding protein G(I)/G(S)/G(O) subunit gamma-3 [K04540]
Gng4 (101963674): guanine nucleotide-binding protein G(I)/G(S)/G(O) subunit gamma-4 [K04541]
Gng5 (101965569): guanine nucleotide-binding protein G(I)/G(S)/G(O) subunit gamma-5 [K04542]
Gng7 (101962695): guanine nucleotide-binding protein G(I)/G(S)/G(O) subunit gamma-7 [K04543]
Gng8 (106145241): guanine nucleotide-binding protein G(I)/G(S)/G(O) subunit gamma-8 isoform X2 [K04544]
101954847: guanine nucleotide-binding protein G(I)/G(S)/G(O) subunit gamma-10 [K04545]
101964645: guanine nucleotide-binding protein G(I)/G(S)/G(O) subunit gamma-10 [K04545]
Gng11 (101966092): guanine nucleotide-binding protein G(I)/G(S)/G(O) subunit gamma-11 [K04546]
Gng13 (101970818): guanine nucleotide-binding protein G(I)/G(S)/G(O) subunit gamma-13 [K04547]
Gngt1 (101966388): guanine nucleotide-binding protein G(T) subunit gamma-T1 isoform X1 [K04548]
Gngt2 (101969446): guanine nucleotide-binding protein G(I)/G(S)/G(O) subunit gamma-T2 [K04549]
Gnai3 (101957854): guanine nucleotide-binding protein G(i) subunit alpha-3 isoform X1 [K04630]
Gnai1 (101959882): guanine nucleotide-binding protein G(i) subunit alpha-1 [K04630]
Gnai2 (101974200): guanine nucleotide-binding protein G(i) subunit alpha-2 isoform X1 [K04630]
101967288: guanine nucleotide-binding protein G(s) subunit alpha [K04632]
101971027: guanine nucleotide-binding protein G(s) subunit alpha [K04632]
Slc6a3 (101959307): solute carrier family 6 (neurotransmitter transporter, dopamine) member 3 [K05036]
Grin1 (101976382): glutamate receptor ionotropic, NMDA 1 isoform X4 [K05208]
Grin2a (101976449): glutamate receptor ionotropic, NMDA 2A [K05209]
Grin2b (101954934): glutamate receptor ionotropic, NMDA 2B isoform X1 [K05210]
Grin2c (101971140): glutamate receptor ionotropic, NMDA 2C [K05211]
Grin2d (101975537): glutamate receptor ionotropic, NMDA 2D [K05212]
Grin3a (101976547): glutamate receptor ionotropic, NMDA 3A isoform X1 [K05213]
Grin3b (101973170): glutamate receptor ionotropic, NMDA 3B isoform X1 [K05214]
Npy (101976112): pro-neuropeptide Y [K05232]
Crh (101976248): corticoliberin [K05256]
Camk4 (101956174): calcium/calmodulin-dependent protein kinase type IV [K05869; EC 2.7.11.17]
Creb1 (101964691): cyclic AMP-responsive element-binding protein 1 isoform X1 [K05870]
Hdac1 (101963954): histone deacetylase 1 [K06067; EC 3.5.1.98]
Hdac2 (101966841): histone deacetylase 2 [K06067; EC 3.5.1.98]
Ppp1cb (101961510): serine/threonine-protein phosphatase PP1-beta catalytic subunit [K06269; EC 3.1.3.16]
Ppp1cc (101966333): serine/threonine-protein phosphatase PP1-gamma catalytic subunit [K06269; EC 3.1.3.16]
Ppp1ca (101974405): serine/threonine-protein phosphatase PP1-alpha catalytic subunit [K06269; EC 3.1.3.16]
Shc1 (101962115): SHC-transforming protein 1 isoform X1 [K06279]
Camkk2 (101960881): calcium/calmodulin-dependent protein kinase kinase 2 isoform X1 [K07359; EC 2.7.11.17]
Gnb3 (101956319): guanine nucleotide-binding protein G(I)/G(S)/G(T) subunit beta-3 [K07825]
Gng2 (101968522): guanine nucleotide-binding protein G(I)/G(S)/G(O) subunit gamma-2 [K07826]
Kras (101964114): GTPase KRas isoform X1 [K07827]
Nras (101975906): GTPase NRas [K07828]
Adcy5 (101977788): adenylate cyclase type 5 isoform X1 [K08045; EC 4.6.1.1]
Slc18a1 (101969597): MFS transporter, DHA1 family, solute carrier family 18 (vesicular amine transporter), member A1/2 [K08155]
Slc18a2 (101973317): MFS transporter, DHA1 family, solute carrier family 18 (vesicular amine transporter), member A1/2 [K08155]
Araf (101960571): serine/threonine-protein kinase A-Raf isoform X2 [K08845; EC 2.7.11.1]
Fosb (101973010): protein fosB isoform X1 [K09029]
Creb5 (101959389): cyclic AMP-responsive element-binding protein 5 [K09047]
Creb3l1 (101959829): cyclic AMP-responsive element-binding protein 3-like protein 1 isoform X2 [K09048]
Creb3l2 (101964768): cyclic AMP-responsive element-binding protein 3-like protein 2 [K09048]
Creb3l3 (101975051): cyclic AMP-responsive element-binding protein 3-like protein 3 [K09048]
Creb3l4 (101977662): cyclic AMP-responsive element-binding protein 3-like protein 4 isoform X1 [K09048]
Creb3 (101978586): cyclic AMP-responsive element-binding protein 3 [K09048]
Atf6b (101975370): cyclic AMP-dependent transcription factor ATF-6 beta [K09049]
H2az2 (101962450): histone H2A.V [K11251]
H2ac19 (101966441): histone H2A type 2-A [K11251]
101968149: histone H2A type 2-B [K11251]
Macroh2a1 (101971629): core histone macro-H2A.1 isoform X1 [K11251]
101977597: histone H2A type 1-B [K11251]
101957760: histone H2B type 1-K [K11252]
101962379: histone H2B type 3-A [K11252]
101975357: histone H2B type 1-C/E/F/G/I [K11252]
101975916: histone H2B type 1-M [K11252]
120889489: late histone H2B.L4-like [K11252]
101956307: histone H3 [K11253]
H3-3a (101963041): histone H3.3A [K11253]
101967299: histone H3 [K11253]
101974797: histone H3.1 [K11253]
110599294: histone H3 [K11253]
101966143: histone H4 [K11254]
Hdac3 (101960952): histone deacetylase 3 [K11404; EC 3.5.1.98]
Hdac8 (101968397): histone deacetylase 8 isoform X1 [K11405; EC 3.5.1.98]
Hdac4 (101955642): histone deacetylase 4/5 [K11406; EC 3.5.1.98]
Hdac5 (101972106): histone deacetylase 4/5 [K11406; EC 3.5.1.98]
Hdac6 (101968285): histone deacetylase 6 [K11407; EC 3.5.1.98]
Hdac7 (101960868): histone deacetylase 7 [K11408; EC 3.5.1.98]
Hdac9 (101977465): histone deacetylase 9 [K11409; EC 3.5.1.98]
Hdac11 (101961895): histone deacetylase 11 [K11418; EC 3.5.1.98]
Slc29a2 (101956105): solute carrier family 29 (equilibrative nucleoside transporter), member 1/2/3 [K15014]
Slc29a3 (101970249): solute carrier family 29 (equilibrative nucleoside transporter), member 1/2/3 [K15014]
Slc29a1 (101975934): solute carrier family 29 (equilibrative nucleoside transporter), member 1/2/3 [K15014]
Ppp1r1b (101965029): protein phosphatase 1 regulatory subunit 1B [K15494]
Pdyn (101972919): proenkephalin B (prodynorphin) [K15840]
Pkia (101969530): cAMP-dependent protein kinase inhibitor alpha [K15985]
Shc2 (101960401): SHC-transforming protein 2 isoform X1 [K17447]
Shc4 (101973095): SHC-transforming protein 4 isoform X1 [K17449]
Hdac10 (101964041): histone deacetylase 10 [K18671; EC 3.5.1.98]

This pathway is Alcoholism - Ictidomys tridecemlineatus (thirteen-lined ground squirrel).
KEGG pathway iti05034
Class: Human Diseases > Substance dependence
